Icos
Organism: Mus musculus (translated from human by orthology)
Identifier: Q9WVS0
Protein name: Inducible T-cell costimulator

Regulation collected from pathway and interaction resources:
Icoslg (ICOS ligand) activates Icos [Baccin2019, BioGRID, CellChatDB, CellPhoneDB, CellTalkDB, HINT, HPRD, ICELLNET, IntAct, KEGG-MEDICUS, NetPath, SIGNOR, SPIKE, UniProt, Wang, Wojtowicz2020, connectomeDB2020, iTALK; PMID 11956294, 23954143, 21955433, 25769613, 29879883, 16951355, 33033255, 10657606, 11023515, 14599850, 27559335]
Tnf (Tumor necrosis factor) acts on Icos [CellTalkDB; PMID 32103204]
Signalling regulators without a cited paper, each inhibits Icos: Ctla4 [Wang]
Nfatc2 (Nuclear factor of activated T-cells, cytoplasmic 2) induces transcription of Icos [ExTRI, TFactS; PMID 16880206, 17986443]
Foxp3 (Forkhead box protein P3) regulates transcription of Icos [HTRIdb; PMID 20554955]
Binding partners, no direction known: Icos [HPRD, InnateDB, NetPath; PMID 11169414, 10657606, 16217039]